Aminobenzoate degradation - Xenorhabdus hominickii
KEGG pathway xho00627
Organism: Xenorhabdus hominickii (Prokaryotes > Bacteria > Enterobacteria > Xenorhabdus)
Genes are placed on KEGG's reference pathway by orthology. The organism may not use every step.
Class: Metabolism > Xenobiotics biodegradation and metabolism

Reactions
  Anthraniloyl-CoA => 2-Amino-5-oxocyclohex-1-enecarbonyl-CoA. Anthraniloyl-CoA + Oxygen + 2 NADH + 2 H+ <=> 2-Amino-5-oxocyclohex-1-enecarbonyl-CoA + H2O + 2 NAD+ (R03998, EC 1.14.13.40). Catalysed by anthraniloyl-CoA monooxygenase: A9255_13140.
  Anthraniloyl-CoA => 2-Amino-5-oxocyclohex-1-enecarbonyl-CoA. Anthraniloyl-CoA + Oxygen + 2 NADPH + 2 H+ <=> 2-Amino-5-oxocyclohex-1-enecarbonyl-CoA + H2O + 2 NADP+ (R03999, EC 1.14.13.40). Catalysed by anthraniloyl-CoA monooxygenase: A9255_13140.
  Benzoyl phosphate => Benzoate. Benzoyl phosphate + H2O <=> Benzoate + Orthophosphate (R01421, EC 3.6.1.7). Catalysed by acylphosphatase: A9255_08610.
  Phenol => 4-Hydroxybenzoate. 4-Hydroxybenzoate <=> Phenol + CO2 (R01238, EC 4.1.1.61). Catalysed by flavin prenyltransferase: A9255_01545.
  Crotonoyl-CoA => (S)-3-Hydroxybutanoyl-CoA. (S)-3-Hydroxybutanoyl-CoA <=> Crotonoyl-CoA + H2O (R03026, EC 4.2.1.17). Catalysed by enoyl-CoA hydratase: A9255_15745.
  Thiobenzamide => Thiobenzamide S-oxide. Thiobenzamide + Oxygen + NADPH + H+ <=> Thiobenzamide S-oxide + NADP+ + H2O (R07836, EC 1.14.13.-). Catalysed by monooxygenase: A9255_15260.
  Thiobenzamide S-oxide => Thiobenzamide S,S-dioxide. Thiobenzamide S-oxide + NADPH + H+ + Oxygen <=> Thiobenzamide S,S-dioxide + NADP+ + H2O (R07837, EC 1.14.13.-). Catalysed by monooxygenase: A9255_15260.
  Benzonitrile => Benzoate. Benzonitrile + 2 H2O <=> Benzoate + Ammonia (R05591, EC 3.5.5.1). Catalysed by nitrilase: A9255_13125, A9255_03720.
